A KEGG organism pathway
Organism: Leptospira biflexa serovar Patoc Patoc 1 (Paris) (Prokaryotes > Bacteria > Spirochaetota > Leptospira)
Derived from the reference map by orthology, which does not show that the pathway is active here.

Reaction sequence 1:
1) L-Valine <=> 3-Methyl-2-oxobutanoic acid. L-Valine + 2-Oxoglutarate <=> 3-Methyl-2-oxobutanoic acid + L-Glutamate (R01214, EC 2.6.1.42). Catalysed by branched-chain amino acid aminotransferase: ilvE (LEPBI_I3478).
2) 3-Methyl-2-oxobutanoic acid => 2-Dehydropantoate. 5,10-Methylenetetrahydrofolate + 3-Methyl-2-oxobutanoic acid + H2O <=> Tetrahydrofolate + 2-Dehydropantoate (R01226, EC 2.1.2.11). Catalysed by 3-methyl-2-oxobutanoate hydroxymethyltransferase: panB (LEPBI_I0271).
3) 2-Dehydropantoate <=> (R)-Pantoate. (R)-Pantoate + NADP+ <=> 2-Dehydropantoate + NADPH + H+ (R02472, EC 1.1.1.169). Catalysed by 2-dehydropantoate 2-reductase: panE (LEPBI_I2463).
4) New starting compound: L-Aspartate => beta-Alanine. L-Aspartate <=> beta-Alanine + CO2 (R00489, EC 4.1.1.11). Catalysed by aspartate 1-decarboxylase: panD (LEPBI_I2296).
5) (R)-Pantoate + beta-Alanine => Pantothenate. ATP + (R)-Pantoate + beta-Alanine <=> AMP + Diphosphate + Pantothenate (R02473, EC 6.3.2.1). Catalysed by pantoate--beta-alanine ligase: panC (LEPBI_I1824).

Reaction sequence 2:
1) Pantothenate => D-4'-Phosphopantothenate. ATP + Pantothenate <=> ADP + D-4'-Phosphopantothenate (R03018, EC 2.7.1.33). Catalysed by type III pantothenate kinase: LEPBI_I3272.
2) D-4'-Phosphopantothenate => (R)-4'-Phosphopantothenoyl-L-cysteine. CTP + D-4'-Phosphopantothenate + L-Cysteine <=> CMP + Diphosphate + (R)-4'-Phosphopantothenoyl-L-cysteine (R04231, EC 6.3.2.5). Catalysed by phosphopantothenate---cysteine ligase (CTP): dfpB (LEPBI_I0719).
3) (R)-4'-Phosphopantothenoyl-L-cysteine => Pantetheine 4'-phosphate. (R)-4'-Phosphopantothenoyl-L-cysteine <=> Pantetheine 4'-phosphate + CO2 (R03269, EC 4.1.1.36). Catalysed by phosphopantothenoylcysteine decarboxylase: dfpA (LEPBI_I0718).
4) Pantetheine 4'-phosphate <=> Dephospho-CoA. ATP + Pantetheine 4'-phosphate <=> Diphosphate + Dephospho-CoA (R03035, EC 2.7.7.3). Catalysed by pantetheine-phosphate adenylyltransferase: coaD (LEPBI_I0086).
5) Dephospho-CoA => CoA. ATP + Dephospho-CoA <=> ADP + CoA (R00130, EC 2.7.1.24). Catalysed by dephospho-CoA kinase: coaE (LEPBI_I1450).

Further reactions:
- 3-Aminopropanal => beta-Alanine. 3-Aminopropanal + NAD+ + H2O <=> beta-Alanine + NADH + H+ (R00904, EC 1.2.1.3). Catalysed by aldehyde dehydrogenase (NAD+): LEPBI_I2943.
- Pantetheine 4'-phosphate <=> Dephospho-CoA. Dephospho-CoA + H2O <=> Pantetheine 4'-phosphate + AMP (R03036, EC 3.6.1.9). Catalysed by nucleoside triphosphate diphosphatase: LEPBI_I0654.
- CoA + Apo-[acyl-carrier protein] => Acyl-carrier protein + Adenosine 3',5'-bisphosphate. CoA + Apo-[acyl-carrier protein] <=> Adenosine 3',5'-bisphosphate + Acyl-carrier protein (R01625, EC 2.7.8.7). Catalysed by holo-[acyl-carrier protein] synthase: acpS (LEPBI_I2645).
- Pyruvate => (S)-2-Acetolactate. (S)-2-Acetolactate + CO2 <=> 2 Pyruvate (R00226, EC 2.2.1.6). Catalysed by acetolactate synthase I/II/III large subunit: ilvI (LEPBI_I0605), ilvB1 (LEPBI_I0792), ilvB2 (LEPBI_I2362); acetolactate synthase I/III small subunit: ilvH (LEPBI_I2361).
- (S)-2-Acetolactate => (R)-2,3-Dihydroxy-3-methylbutanoate. (R)-2,3-Dihydroxy-3-methylbutanoate + NADP+ <=> (S)-2-Acetolactate + NADPH + H+ (R04439, EC 1.1.1.86). Catalysed by ketol-acid reductoisomerase: ilvC (LEPBI_I0708).
- (R)-2,3-Dihydroxy-3-methylbutanoate => 3-Methyl-2-oxobutanoic acid. (R)-2,3-Dihydroxy-3-methylbutanoate <=> 3-Methyl-2-oxobutanoic acid + H2O (R04441, EC 4.2.1.9). Catalysed by dihydroxy-acid dehydratase: ilvD (LEPBI_I3352).
- Pantetheine => Pantetheine 4'-phosphate. ATP + Pantetheine <=> ADP + Pantetheine 4'-phosphate (R02971, EC 2.7.1.33). Catalysed by type III pantothenate kinase: LEPBI_I3272.
- N-((R)-Pantothenoyl)-L-cysteine => (R)-4'-Phosphopantothenoyl-L-cysteine. ATP + N-((R)-Pantothenoyl)-L-cysteine <=> ADP + (R)-4'-Phosphopantothenoyl-L-cysteine (R04391, EC 2.7.1.33). Catalysed by type III pantothenate kinase: LEPBI_I3272.

Name of this pathway: Pantothenate and CoA biosynthesis - Leptospira biflexa serovar Patoc Patoc 1 (Paris)
KEGG pathway lbi00770
Class: Metabolism > Metabolism of cofactors and vitamins

Modules complete in this genome:
- Valine/isoleucine biosynthesis, pyruvate => valine / 2-oxobutanoate => isoleucine (M00019)
- Pantothenate biosynthesis, valine/L-aspartate => pantothenate (M00119)
- Coenzyme A biosynthesis, pantothenate => CoA (M00120)
